Organism: Fragaria vesca
Source: MapMan bin assignment (PLAZA 5.0)

Genes assigned to this bin (1):
- FvH4_4g21120

MapMan bin: Redox homeostasis > thiol-based redox regulation > peroxiredoxin activities > 1-Cys peroxiredoxin (1-CysPrx)
Identifier: 10.4.2.3
Parent bin: Redox homeostasis > thiol-based redox regulation > peroxiredoxin activities
